# Glycolysis / Gluconeogenesis - Ottowia testudinis
KEGG pathway otd00010
Organism: Ottowia testudinis (Prokaryotes > Bacteria > Betaproteobacteria > Ottowia)
Projected from a reference pathway through KEGG orthologs, so not all of it need apply to this organism.
Class: Metabolism > Carbohydrate metabolism

Gluconeogenesis, oxaloacetate => fructose-6P (module M00003, complete in this genome)
1) Oxaloacetate => Phosphoenolpyruvate. GTP + Oxaloacetate <=> GDP + Phosphoenolpyruvate + CO2 (R00431, EC 4.1.1.32). Catalysed by phosphoenolpyruvate carboxykinase (GTP): J1M35_01820. Alternatively: ITP + Oxaloacetate <=> IDP + Phosphoenolpyruvate + CO2 (R00726, EC 4.1.1.32). Catalysed by phosphoenolpyruvate carboxykinase (GTP): J1M35_01820.
2) Phosphoenolpyruvate <=> 2-Phospho-D-glycerate. 2-Phospho-D-glycerate <=> Phosphoenolpyruvate + H2O (R00658, EC 4.2.1.11). Catalysed by enolase 1/2/3: eno (J1M35_09470).
3) 2-Phospho-D-glycerate <=> 3-Phospho-D-glycerate (R01518, EC 5.4.2.11). Catalysed by 2,3-bisphosphoglycerate-dependent phosphoglycerate mutase: gpmA (J1M35_16815); 2,3-bisphosphoglycerate-dependent phosphoglycerate mutase: J1M35_07510, J1M35_17655.
4) 3-Phospho-D-glycerate <=> 3-Phospho-D-glyceroyl phosphate. ATP + 3-Phospho-D-glycerate <=> ADP + 3-Phospho-D-glyceroyl phosphate (R01512, EC 2.7.2.3). Catalysed by phosphoglycerate kinase: J1M35_01505.
5) 3-Phospho-D-glyceroyl phosphate <=> D-Glyceraldehyde 3-phosphate. D-Glyceraldehyde 3-phosphate + Orthophosphate + NAD+ <=> 3-Phospho-D-glyceroyl phosphate + NADH + H+ (R01061, EC 1.2.1.12). Catalysed by glyceraldehyde 3-phosphate dehydrogenase (phosphorylating): gap (J1M35_01300).
6) D-Glyceraldehyde 3-phosphate <=> Glycerone phosphate (R01015, EC 5.3.1.1). Catalysed by triosephosphate isomerase (TIM): J1M35_07960.
7) Glycerone phosphate + D-Glyceraldehyde 3-phosphate <=> D-Fructose 1,6-bisphosphate. D-Fructose 1,6-bisphosphate <=> Glycerone phosphate + D-Glyceraldehyde 3-phosphate (R01068, EC 4.1.2.13). Catalysed by fructose-bisphosphate aldolase, class II: J1M35_01555.
8) D-Fructose 1,6-bisphosphate => D-Fructose 6-phosphate. D-Fructose 1,6-bisphosphate + H2O <=> D-Fructose 6-phosphate + Orthophosphate (R00762, EC 3.1.3.11). Catalysed by fructose-1,6-bisphosphatase I: J1M35_07655.

Pyruvate oxidation, pyruvate => acetyl-CoA (module M00307, complete in this genome)
1) Pyruvate + Thiamin diphosphate => 2-(alpha-Hydroxyethyl)thiamine diphosphate. Pyruvate + Thiamin diphosphate <=> 2-(alpha-Hydroxyethyl)thiamine diphosphate + CO2 (R00014, EC 1.2.4.1). Catalysed by pyruvate dehydrogenase E1 component: mdeB (J1M35_02580), aceE (J1M35_11625).
2) 2-(alpha-Hydroxyethyl)thiamine diphosphate + Enzyme N6-(lipoyl)lysine <=> [Dihydrolipoyllysine-residue acetyltransferase] S-acetyldihydrolipoyllysine + Thiamin diphosphate (R03270, EC 1.2.4.1). Catalysed by pyruvate dehydrogenase E1 component: mdeB, aceE.
3) [Dihydrolipoyllysine-residue acetyltransferase] S-acetyldihydrolipoyllysine <=> Acetyl-CoA + Enzyme N6-(dihydrolipoyl)lysine. Acetyl-CoA + Enzyme N6-(dihydrolipoyl)lysine <=> CoA + [Dihydrolipoyllysine-residue acetyltransferase] S-acetyldihydrolipoyllysine (R02569, EC 2.3.1.12). Catalysed by pyruvate dehydrogenase E2 component (dihydrolipoyllysine-residue acetyltransferase): aceF (J1M35_11620).
* Alternative to steps 1-3: Pyruvate => Acetyl-CoA. Pyruvate + CoA + NAD+ <=> Acetyl-CoA + CO2 + NADH + H+ (R00209, EC 1.2.1.104). Catalysed by pyruvate dehydrogenase E1 component: mdeB, aceE; dihydrolipoyl dehydrogenase: lpdA (J1M35_11610), lpdA (J1M35_15250); pyruvate dehydrogenase E2 component (dihydrolipoyllysine-residue acetyltransferase): aceF. Alternatively: 2 Reduced ferredoxin + Acetyl-CoA + CO2 + 2 H+ <=> 2 Oxidized ferredoxin + Pyruvate + CoA (R01196, EC 1.2.7.11). Catalysed by 2-oxoglutarate/2-oxoacid ferredoxin oxidoreductase subunit alpha: J1M35_08510; 2-oxoglutarate/2-oxoacid ferredoxin oxidoreductase subunit beta: J1M35_08515.
4) Enzyme N6-(dihydrolipoyl)lysine <=> Enzyme N6-(lipoyl)lysine. Enzyme N6-(dihydrolipoyl)lysine + NAD+ <=> Enzyme N6-(lipoyl)lysine + NADH + H+ (R07618, EC 1.8.1.4). Catalysed by dihydrolipoyl dehydrogenase: lpdA.

Glycolysis (Embden-Meyerhof pathway), glucose => pyruvate (module M00001, partly present)
1) alpha-D-Glucose => alpha-D-Glucose 6-phosphate. Reaction R01786 or R02189 or R09085. No gene is listed for this step.
2) alpha-D-Glucose 6-phosphate <=> D-Fructose 6-phosphate (R13199, EC 5.3.1.9). Catalysed by glucose-6-phosphate isomerase: pgi (J1M35_04890).
3) D-Fructose 6-phosphate => D-Fructose 1,6-bisphosphate. Reaction R00756 or R05805. No gene is listed for this step.
4) D-Fructose 1,6-bisphosphate <=> Glycerone phosphate + D-Glyceraldehyde 3-phosphate. Reaction R01068 (J1M35_01555), as in step 7 of module M00003.
5) Glycerone phosphate <=> D-Glyceraldehyde 3-phosphate. Reaction R01015 (J1M35_07960), as in step 6 of module M00003.
6) D-Glyceraldehyde 3-phosphate <=> 3-Phospho-D-glyceroyl phosphate. Reaction R01061 (gap), as in step 5 of module M00003.
7) 3-Phospho-D-glyceroyl phosphate <=> 3-Phospho-D-glycerate. Reaction R01512 (J1M35_01505), as in step 4 of module M00003.
8) 3-Phospho-D-glycerate <=> 2-Phospho-D-glycerate. Reaction R01518 (gpmA, J1M35_07510, J1M35_17655), as in step 3 of module M00003.
9) 2-Phospho-D-glycerate <=> Phosphoenolpyruvate. Reaction R00658 (eno), as in step 2 of module M00003.
10) Phosphoenolpyruvate => Pyruvate. ATP + Pyruvate <=> ADP + Phosphoenolpyruvate (R00200, EC 2.7.1.40). Catalysed by pyruvate kinase: pyk (J1M35_01540).

Further reactions
* alpha-D-Glucose 6-phosphate <=> beta-D-Glucose 6-phosphate (R02739, EC 5.1.3.15, 5.3.1.9). Catalysed by glucose-6-phosphate 1-epimerase: J1M35_03995; glucose-6-phosphate isomerase: pgi.
* alpha-D-Glucose 6-phosphate <=> beta-D-Fructose 6-phosphate (R02740, EC 5.3.1.9). Catalysed by glucose-6-phosphate isomerase: pgi.
* Pyruvate <=> Phosphoenolpyruvate. ATP + Pyruvate + H2O <=> AMP + Phosphoenolpyruvate + Orthophosphate (R00199, EC 2.7.9.2). Catalysed by pyruvate, water dikinase: ppsA (J1M35_14550).
* Acetate => Acetyl-CoA. ATP + Acetate + CoA <=> AMP + Diphosphate + Acetyl-CoA (R00235, EC 6.2.1.1). Catalysed by acetyl-CoA synthetase: J1M35_11890, acs (J1M35_14055).
* Acetaldehyde <=> Acetate. Acetaldehyde + NAD+ + H2O <=> Acetate + NADH + H+ (R00710, EC 1.2.1.3). Catalysed by aldehyde dehydrogenase (NAD+): J1M35_13685; alcohol / (R,R)-butanediol / aldehyde dehydrogenase: J1M35_02385.
* Ethanol <=> Acetaldehyde. Ethanol + NAD+ <=> Acetaldehyde + NADH + H+ (R00754, EC 1.1.1.1). Catalysed by S-(hydroxymethyl)glutathione dehydrogenase / alcohol dehydrogenase: J1M35_00575; alcohol dehydrogenase, propanol-preferring: J1M35_02365; alcohol / (R,R)-butanediol / aldehyde dehydrogenase: J1M35_02385.

Modules complete in this genome
* Glycolysis, core module involving three-carbon compounds (M00002)
* Gluconeogenesis, oxaloacetate => fructose-6P (M00003)
* Pyruvate oxidation, pyruvate => acetyl-CoA (M00307)
